NAD biosynthesis in Liquorilactobacillus mali LM596

Genome GCF_009184705.1 (Bacilli); 4 of 9 orthologous groups present.

- PncB, Nicotinate phosphoribosyltransferase (COG1488; EC 6.3.4.21): LM596_RS02840 (WP_029327317.1, 487 aa), LM596_RS03270 (WP_029327323.1, 480 aa)
- NadD, Nicotinate mononucleotide adenylyltransferase (COG1057; EC 2.7.7.18): LM596_RS08035 (WP_010077882.1, 213 aa)
- NadE, NAD+ synthase (COG0171; EC 6.3.1.5): LM596_RS02845 (WP_003687687.1, 275 aa)
- PncC, Nicotinamide mononucleotide deamidase (COG1546; EC 3.5.1.42): LM596_RS03620 (WP_003688035.1, 412 aa)
Not found in this genome: NadB (COG0029), NadA (COG0379), NadC (COG0157), NadR (COG1056), NadR3 (COG3172)
